Pathway: MAPK signaling pathway - Bos taurus (cow)
KEGG pathway bta04010
Organism: Bos taurus (cow) (Eukaryotes > Animals > Mammals > Artiodactyla)
Genes are placed on KEGG's reference pathway by orthology. The organism may not use every step.
Class: Environmental Information Processing > Signal transduction

The mitogen-activated protein kinase (MAPK) cascade is a highly conserved module that is involved in various cellular functions, including cell proliferation, differentiation and migration. Mammals express at least four distinctly regulated groups of MAPKs, extracellular signal-related kinases (ERK)-1/2, Jun amino-terminal kinases (JNK1/2/3), p38 proteins (p38alpha/beta/gamma/delta) and ERK5, that are activated by specific MAPKKs: MEK1/2 for ERK1/2, MKK3/6 for the p38, MKK4/7 (JNKK1/2) for the JNKs, and MEK5 for ERK5. Each MAPKK, however, can be activated by more than one MAPKKK, increasing the complexity and diversity of MAPK signalling. Presumably each MAPKKK confers responsiveness to distinct stimuli. For example, activation of ERK1/2 by growth factors depends on the MAPKKK c-Raf, but other MAPKKKs may activate ERK1/2 in response to pro-inflammatory stimuli.

[Interactions and regulation (reference wiring, genes placed by orthology)]
  3',5'-Cyclic AMP activates RAPGEF2 and PRKACA/PRKACB.
  RAPGEF2 activates HRAS group (HRAS, KRAS, NRAS, RRAS, RRAS2, MRAS, 100847184 [HRAS]).
  HRAS group activates BRAF, RAF1 and ARAF.
  HRAS group is linked to MAP3K1 (relation type not given).
  ARAF activates MAP2K1/101905399 [MAP2K1] and MAP2K2 by phosphorylation.
  MAP2K2 phosphorylates MAPK1/MAPK3.
  MAPK1/MAPK3 binds LAMTOR3.
  MAPK1/MAPK3 phosphorylates MAPT, STMN1, PLA2G4B group (PLA2G4B, PLA2G4F, PLA2G4A, PLA2G4E, PLA2G4D), MKNK1/MKNK2, RPS6KA3 group (RPS6KA3, RPS6KA2, RPS6KA6, RPS6KA1), ELK1, ELK4 and the complex of MYC + MAX.
  LAMTOR3 binds MAP2K1/101905399 [MAP2K1] and MAP2K2.
  MAP2K1/101905399 [MAP2K1] phosphorylates MAPK1/MAPK3.
  RPS6KA3 group phosphorylates ATF4.
  MKNK1/MKNK2 phosphorylates ATF4.
  RAF1 phosphorylates MAP2K1/101905399 [MAP2K1] and MAP2K2.
  BRAF phosphorylates MAP2K1/101905399 [MAP2K1] and MAP2K2.
  MAP3K1 phosphorylates CHUK/IKBKB/IKBKG, MAP2K4, MAP2K1/101905399 [MAP2K1] and MAP2K2.
  CHUK/IKBKB/IKBKG acts indirectly on NFKB1 group (NFKB1, NFKB2, RELA, RELB).
  MAP2K4 binds MAPK8IP3, CRK/CRKL, FLNA and ARRB1/ARRB2.
  MAP2K4 phosphorylates MAPK9/MAPK10/MAPK8.
  MAPK8IP3 binds MAP3K1.
  MAPK9/MAPK10/MAPK8 binds MAPK8IP3 and CRK/CRKL.
  MAPK9/MAPK10/MAPK8 phosphorylates JUN/FOS, JUND, ELK1 and TP53.
  MAPK9/MAPK10/MAPK8 inhibits NFATC1 and NFATC3 by phosphorylation.
  PRKACA/PRKACB phosphorylates RAP1A/RAP1B/789148 [RAP1B].
  RAP1A/RAP1B/789148 [RAP1B] activates BRAF.
  Diacylglycerol activates PRKCA/PRKCB/PRKCG and PRKACA/PRKACB.
  PRKCA/PRKCB/PRKCG phosphorylates HRAS group and RAF1.
  CACNA1A group (CACNA1A, CACNA1B, CACNA1C, CACNA1D, CACNA1E, CACNA1F, CACNA1G, CACNA1H, CACNA1I, CACNA1S, CACNA2D1, CACNA2D2, CACNA2D3, CACNA2D4, CACNB1, CACNB2, CACNB3, CACNB4, CACNG1, CACNG2, CACNG3, CACNG4, CACNG5, CACNG6, CACNG7, CACNG8) is linked to RASGRF1/RASGRF2 and RASGRP1 group (RASGRP1, RASGRP2, RASGRP3, RASGRP4) via Calcium cation.
  RASGRP1 group activates HRAS group.
  RASGRF1/RASGRF2 activates HRAS group.
  EGF group (EGF, TGFA, EREG, AREG, FGF1, FGF2, FGF17, FGF8, FGF10, FGF22, FGF18, FGF5, FGF20, FGF6, FGF16, FGF9, FGF7, FGF4, FGF3, FGF19, FGF21, FGF23, NGF, BDNF, NTF3, NTF4, INS, IGF1, IGF2, PDGFA, PDGFB, PDGFD, PDGFC, CSF1, KITLG, FLT3LG, VEGFA, VEGFB, PGF, VEGFC, VEGFD, HGF, ANGPT1, ANGPT2, ANGPT4, EFNA1, EFNA3, EFNA2, EFNA4, EFNA5, GDNF, NRTN, ARTN, PSPN) activates EGFR group (EGFR, ERBB2, ERBB3, ERBB4, FGFR1, FGFR2, FGFR3, FGFR4, NGFR, NTRK1, NTRK2, INSR, IGF1R, PDGFRA, PDGFRB, CSF1R, KIT, FLT3, FLT1, FLT4, KDR, MET, TEK, EPHA2, RET).
  GNA12/GNG12/GNG14 activates RASA2.
  RASA2 inhibits HRAS group.
  SOS2/SOS1 binds GRB2.
  SOS2/SOS1 activates HRAS group.
  GRB2 binds EGFR group.
  NF1 inhibits HRAS group.
  RASA1 inhibits HRAS group.
  PTPRR group (PTPRR, PTPN5, PTPN7, DUSP3) inhibits MAPK1/MAPK3 by dephosphorylation.
  DUSP1 group (DUSP1, DUSP5, DUSP2, DUSP4, DUSP8, DUSP16, DUSP7, DUSP6, DUSP9, DUSP10) inhibits MAPK1/MAPK3 by dephosphorylation.
  HSPA8 group (HSPA8, HSPA1A, HSPA6, HSPA1L) inhibits MAPK9/MAPK10/MAPK8.
  PPP3CA group (PPP3CA, PPP3CC, PPP3CB, PPP3R1, PPP3R2) dephosphorylates NFATC1 and NFATC3.
  The complex of SRF + ELK4 + ELK1 induces expression of FOS.
  SRF binds ELK1 and ELK4.
  RAC1 group (RAC1, CDC42, RAC2, RAC3) activates MAP3K1 and PAK1/PAK2.
  PAK1/PAK2 phosphorylates MAP3K2/MAP3K3.
  MAP4K4 phosphorylates MAP3K1.
  MAP4K3 phosphorylates MAP3K1.
  MAP3K9/MAP3K10/MAP3K21 phosphorylates MAP2K7.
  MAP2K7 binds MAPK8IP3.
  MAP2K7 phosphorylates MAPK9/MAPK10/MAPK8.
  MAP3K8 phosphorylates MAP3K14, CHUK/IKBKB/IKBKG, MAP2K1/101905399 [MAP2K1] and MAP2K2.
  MAP3K14 acts indirectly on NFKB1 group.
  MAP3K14 phosphorylates CHUK/IKBKB/IKBKG.
  PPM1A inhibits MAP2K3, MAP2K6, MAP2K7 and MAP2K4 by dephosphorylation.
  MAP2K6 phosphorylates MAPK12 group (MAPK12, MAPK14, MAPK13, MAPK11).
  MAPK12 group phosphorylates ATF2, ELK1, TP53, ELK4, DDIT3, MAX, MEF2C, MAPKAPK5, MAPKAPK2/MAPKAPK3, RPS6KA5/RPS6KA4 and CDC25B.
  RPS6KA5/RPS6KA4 phosphorylates ATF4.
  MAPKAPK2/MAPKAPK3 phosphorylates HSPB1 and ATF4.
  MAPKAPK5 phosphorylates HSPB1.
  MAP2K3 phosphorylates MAPK12 group.
  MAPK8IP1/MAPK8IP2 binds MAPK9/MAPK10/MAPK8, MAP2K7, MAP3K11 and MAP4K1.
  MAP4K1 phosphorylates MAP3K11.
  MAP3K11 binds MAPK8IP3.
  MAP3K11 phosphorylates MAP2K7.
  DUSP5 group (DUSP5, DUSP2, DUSP4, DUSP8, DUSP16, DUSP7, DUSP9, DUSP10) inhibits MAPK9/MAPK10/MAPK8 and MAPK12 group by dephosphorylation.
  MECOM inhibits MAPK9/MAPK10/MAPK8.
  TNF activates TNFRSF1A.
  TNFRSF1A is linked to TRADD (relation type not given).
  TRADD activates TRAF2.
  TRADD indirectly activates CASP3.
  CASP3 activates STK4/STK3, PAK1/PAK2 and MAP3K1.
  TRAF2 activates MAP4K2, MAP3K5, MAP3K1 and TAB1.
  TAB1 activates MAP3K7.
  MAP3K7 phosphorylates MAP3K14, CHUK/IKBKB/IKBKG, MAP2K3, MAP2K6 and NLK.
  MAP3K5 phosphorylates MAP2K3 and MAP2K6.
  IL1A/IL1B activates IL1R1/IL1RAP.
  IL1R1/IL1RAP activates MYD88.
  MYD88 activates IRAK1/IRAK4.
  IRAK1/IRAK4 indirectly activates TRAF6/782032 [TRAF6].
  TRAF6/782032 [TRAF6] binds TAB1.
  FASLG activates FAS.
  FAS activates DAXX.
  DAXX activates MAP3K5.
  TGFB1/TGFB2/TGFB3 activates TGFBR2/TGFBR1.
  TGFBR2/TGFBR1 activates DAXX.
  Lipopolysaccharide activates CD14.
  CD14 acts indirectly on TAB1.
  MAP3K12/MAP3K13 phosphorylates MAP2K7.
  MAP3K20 phosphorylates MAP2K7.
  MAP3K6 phosphorylates MAP2K3 and MAP2K6.
  AKT3/AKT1/AKT2 inhibits MAP3K5 and MAP2K4 by phosphorylation.
  PTPRR group inhibits MAPK9/MAPK10/MAPK8 and MAPK12 group by dephosphorylation.
  GADD45G/GADD45A/GADD45B activates MAP3K4.
  MAP3K4 activates MAP2K3 and MAP2K6 by phosphorylation.
  TAB2 binds TRAF6/782032 [TRAF6].
  TAB2 activates MAP3K7.
  ECSIT binds TRAF6/782032 [TRAF6].
  TAOK2/TAOK3/TAOK1 activates MAP2K3 and MAP2K6 by phosphorylation.
  PPM1B inhibits MAP3K7 by dephosphorylation.
  PPP5C inhibits MAP3K5 by dephosphorylation.
  MAP2K5 phosphorylates MAPK7.
  MAPK7 phosphorylates NR4A1.

[Genes]
  AKT3 (100137872): RAC-gamma serine/threonine-protein kinase [K04456; EC 2.7.11.1]
  SOS2 (100138040): son of sevenless homolog 2 [K03099]
  RAPGEF2 (100139484): rap guanine nucleotide exchange factor 2 [K08018]
  EREG (100295476): proepiregulin isoform X1 [K09784]
  MAP2K5 (100295732): dual specificity mitogen-activated protein kinase kinase 5 [K04463; EC 2.7.12.2]
  HRAS (100298939): GTPase HRas isoform 1 [K02833]
  FGF17 (100300257): fibroblast growth factor 17 isoform X1 [K04358]
  CACNA1S (100337204): voltage-dependent L-type calcium channel subunit alpha-1S isoform X1 [K04857]
  100847184: GTPase HRas-like [K02833]
  101905399: LOW QUALITY PROTEIN: dual specificity mitogen-activated protein kinase kinase 1-like [K04368; EC 2.7.12.2]
  CACNG8 (132342877): voltage-dependent calcium channel gamma-8 subunit [K04873]
  FOS (280795): protein c-Fos [K04379]
  INS (280829): insulin preproprotein [K04526]
  JUN (280831): transcription factor Jun [K04448]
  KIT (280832): mast/stem cell growth factor receptor Kit precursor [K05091; EC 2.7.10.1]
  MET (280855): hepatocyte growth factor receptor precursor [K05099; EC 2.7.10.1]
  NF1 (280877): neurofibromin isoform 1 [K08052]
  PGF (280894): placenta growth factor precursor [K16859]
  TEK (280939): angiopoietin-1 receptor precursor [K05121; EC 2.7.10.1]
  TNF (280943): tumor necrosis factor [K03156]
  AKT1 (280991): RAC-alpha serine/threonine-protein kinase [K04456; EC 2.7.11.1]
  CD14 (281048): monocyte differentiation antigen CD14 precursor [K04391]
  CHUK (281073): inhibitor of nuclear factor kappa-B kinase subunit alpha [K04467; EC 2.7.11.10]
  CSF1 (281094): macrophage colony-stimulating factor 1 precursor [K05453]
  FGF1 (281160): fibroblast growth factor 1 [K18496]
  FGF2 (281161): fibroblast growth factor 2 precursor [K18497]
  FLNA (281165): filamin-A [K04437]
  IGF1 (281239): insulin-like growth factor I preproprotein [K05459]
  IGF2 (281240): insulin-like growth factor II preproprotein [K13769]
  IL1A (281250): interleukin-1 alpha precursor [K04383]
  IL1B (281251): interleukin-1 beta precursor [K04519]
  MAPT (281296): microtubule-associated protein tau [K04380]
  NGF (281350): beta-nerve growth factor precursor [K02582]
  RAC1 (281440): ras-related C3 botulinum toxin substrate 1 [K04392]
  TP53 (281542): cellular tumor antigen p53 [K04451]
  VEGFA (281572): vascular endothelial growth factor A isoform 3 precursor [K05448]
  ARRB1 (281637): beta-arrestin-1 [K04439]
  ARRB2 (281638): beta-arrestin-2 [K04439]
  FGFR1 (281768): fibroblast growth factor receptor 1 precursor [K04362; EC 2.7.10.1]
  FGFR3 (281769): fibroblast growth factor receptor 3 precursor [K05094; EC 2.7.10.1]
  HSPA8 (281831): heat shock cognate 71 kDa protein [K03283]
  IGF1R (281848): insulin-like growth factor 1 receptor precursor [K05087; EC 2.7.10.1]
  IKBKB (281854): inhibitor of nuclear factor kappa-B kinase subunit beta [K07209; EC 2.7.11.10]
  IKBKG (281855): NF-kappa-B essential modulator [K07210]
  KITLG (281885): kit ligand precursor [K05461]
  PPM1A (281994): protein phosphatase 1A isoform 2 [K04457; EC 3.1.3.16]
  PPM1B (281995): protein phosphatase 1B [K04461; EC 3.1.3.16]
  PRKCA (282001): protein kinase C alpha type [K02677; EC 2.7.11.13]
  PRKCG (282002): protein kinase C gamma type [K19663; EC 2.7.11.13]
  RAP1A (282031): ras-related protein Rap-1A [K04353]
  RASA1 (282032): ras GTPase-activating protein 1 [K04352]
  TGFB1 (282089): transforming growth factor beta-1 proprotein precursor [K13375]
  VEGFB (282121): vascular endothelial growth factor B precursor [K16858]
  VEGFC (282122): vascular endothelial growth factor C precursor [K05449]
  ANGPT1 (282140): angiopoietin-1 precursor [K05465]
  ANGPT2 (282141): angiopoietin-2 precursor [K05466]
  CACNB3 (282160): voltage-dependent L-type calcium channel subunit beta-3 [K04864]
  CACNB4 (282161): voltage-dependent L-type calcium channel subunit beta-4 [K04865]
  FLT3LG (282233): fms-related tyrosine kinase 3 ligand precursor [K05454]
  HSPA1A (282254): heat shock 70 kDa protein 1B [K03283]
  PDGFRA (282301): platelet-derived growth factor receptor alpha precursor [K04363; EC 2.7.10.1]
  PPP3R1 (282321): calcineurin subunit B type 1 [K06268]
  PRKACA (282322): cAMP-dependent protein kinase catalytic subunit alpha [K04345; EC 2.7.11.11]
  PRKACB (282323): cAMP-dependent protein kinase catalytic subunit beta [K04345; EC 2.7.11.11]
  PRKCB (282325): protein kinase C beta type [K19662; EC 2.7.11.13]
  TGFBR1 (282382): TGF-beta receptor type-1 precursor [K04674; EC 2.7.11.30]
  CACNA1B (282410): voltage-dependent N-type calcium channel subunit alpha-1B [K04849]
  CACNA1G (282411): voltage-dependent T-type calcium channel subunit alpha-1G [K04854]
  CACNA1H (282412): voltage-dependent T-type calcium channel subunit alpha-1H isoform X1 [K04855]
  CACNA1I (282413): voltage-dependent T-type calcium channel subunit alpha-1I isoform X1 [K04856]
  FAS (282488): tumor necrosis factor receptor superfamily member 6 precursor [K04390]
  TNFRSF1A (282527): tumor necrosis factor receptor superfamily member 1A precursor [K03158]
  CACNA2D1 (282608): voltage-dependent calcium channel subunit alpha-2/delta-1 precursor [K04858]
  CACNA1A (282648): voltage-dependent P/Q-type calcium channel subunit alpha-1A [K04344]
  HGF (282879): hepatocyte growth factor precursor [K05460]
  VEGFD (286799): vascular endothelial growth factor D precursor [K05449]
  CACNG2 (286800): voltage-dependent calcium channel gamma-2 subunit [K04867]
  GNG12 (286850): guanine nucleotide-binding protein G(I)/G(S)/G(O) subunit gamma-12 [K04347]
  PPP3CA (286852): protein phosphatase 3 catalytic subunit alpha [K04348; EC 3.1.3.16]
  MAP2K6 (286883): dual specificity mitogen-activated protein kinase kinase 6 [K04433; EC 2.7.12.2]
  FGFR4 (317696): fibroblast growth factor receptor 4 precursor [K05095; EC 2.7.10.1]
  FGF8 (326284): fibroblast growth factor 8 precursor [K04358]
  FGF10 (326285): fibroblast growth factor 10 precursor [K04358]
  CACNB2 (327667): voltage-dependent L-type calcium channel subunit beta-2 [K04863]
  RAC2 (327671): ras-related C3 botulinum toxin substrate 2 [K07860]
  MAPK1 (327672): mitogen-activated protein kinase 1 [K04371; EC 2.7.11.24]
  CACNB1 (327703): voltage-dependent L-type calcium channel subunit beta-1 [K04862]
  RAP1B (327708): ras-related protein Rap-1b [K07836]
  FLT4 (338031): vascular endothelial growth factor receptor 3 isoform X1 [K05097; EC 2.7.10.1]
  NGFR (353110): tumor necrosis factor receptor superfamily member 16 precursor [K02583]
  NTRK1 (353111): high affinity nerve growth factor receptor isoform X1 [K03176; EC 2.7.10.1]
  CACNA1E (353113): voltage-dependent R-type calcium channel subunit alpha-1E [K04852]
  GDNF (386587): glial cell line-derived neurotrophic factor precursor [K05452]
  FGFR2 (404193): fibroblast growth factor receptor 2 [K05093; EC 2.7.10.1]
  FASLG (407111): tumor necrosis factor ligand superfamily member 6 [K04389]
  KDR (407170): vascular endothelial growth factor receptor 2 precursor [K05098; EC 2.7.10.1]
  EGFR (407217): epidermal growth factor receptor [K04361; EC 2.7.10.1]
  CACNA1D (408013): voltage-dependent L-type calcium channel subunit alpha-1D [K04851]
  CACNA1C (408015): voltage-dependent L-type calcium channel subunit alpha-1C isoform X1 [K04850]
  CASP3 (408016): caspase-3 [K02187; EC 3.4.22.56]
  INSR (408017): insulin receptor isoform X1 [K04527; EC 2.7.10.1]
  MYD88 (444881): myeloid differentiation primary response protein MyD88 [K04729]
  FLT1 (503620): vascular endothelial growth factor receptor 1 precursor [K05096; EC 2.7.10.1]
  DAXX (504336): death domain-associated protein 6 [K02308]
  RPS6KA5 (504408): ribosomal protein S6 kinase alpha-5 [K04445; EC 2.7.11.1]
  MAP3K2 (504592): mitogen-activated protein kinase kinase kinase 2 isoform X1 [K04420; EC 2.7.11.25]
  TRADD (504707): tumor necrosis factor receptor type 1-associated DEATH domain protein [K03171]
  GADD45G (504939): growth arrest and DNA damage-inducible protein GADD45 gamma [K04402]
  MAP3K13 (505369): mitogen-activated protein kinase kinase kinase 13 [K04422; EC 2.7.11.25]
  MAP3K12 (505427): mitogen-activated protein kinase kinase kinase 12 [K04423; EC 2.7.11.25]
  GADD45A (505463): growth arrest and DNA damage-inducible protein GADD45 alpha [K04402]
  PLA2G4B (505485): cytosolic phospholipase A2 beta [K16342; EC 3.1.1.4]
  ERBB2 (505709): receptor tyrosine-protein kinase erbB-2 precursor [K05083; EC 2.7.10.1]
  NTRK2 (505824): BDNF/NT-3 growth factors receptor precursor [K04360; EC 2.7.10.1]
  CDC25B (505847): M-phase inducer phosphatase 2 [K05866; EC 3.1.3.48]
  PDGFA (505908): platelet-derived growth factor subunit A precursor [K04359]
  NRAS (506322): GTPase NRas [K07828]
  NTF4 (506660): neurotrophin-4 precursor [K12457]
  DUSP5 (507061): dual specificity protein phosphatase 5 [K04459; EC 3.1.3.16, 3.1.3.48]
  NLK (507204): serine/threonine-protein kinase NLK [K04468; EC 2.7.11.24]
  ECSIT (507245): evolutionarily conserved signaling intermediate in Toll pathway, mitochondrial precursor [K04405]
  EFNA1 (507319): ephrin-A1 precursor [K05462]
  MAP4K3 (507624): mitogen-activated protein kinase kinase kinase kinase 3 [K04406; EC 2.7.11.1]
  RELA (508233): transcription factor p65 [K04735]
  MAP3K14 (508367): mitogen-activated protein kinase kinase kinase 14 [K04466; EC 2.7.11.25]
  MAP3K3 (508943): mitogen-activated protein kinase kinase kinase 3 isoform X4 [K04421; EC 2.7.11.25]
  ATF4 (509107): cyclic AMP-dependent transcription factor ATF-4 [K04374]
  MAP4K4 (509109): mitogen-activated protein kinase kinase kinase kinase 4 isoform X1 [K04407; EC 2.7.11.1]
  CSF1R (509418): macrophage colony-stimulating factor 1 receptor precursor [K05090; EC 2.7.10.1]
  CACNA1F (509779): voltage-dependent L-type calcium channel subunit alpha-1F [K04853]
  ATF2 (509827): cyclic AMP-dependent transcription factor ATF-2 [K04450]
  PPP5C (510245): serine/threonine-protein phosphatase 5 [K04460; EC 3.1.3.16]
  MAP2K2 (510434): dual specificity mitogen-activated protein kinase kinase 2 [K04369; EC 2.7.12.2]
  MYC (511077): myc proto-oncogene protein [K04377]
  RPS6KA3 (511190): ribosomal protein S6 kinase alpha-3 [K04373; EC 2.7.11.1]
  NFATC1 (511224): nuclear factor of activated T-cells, cytoplasmic 1 [K04446]
  MAP3K4 (511779): mitogen-activated protein kinase kinase kinase 4 isoform X1 [K04428; EC 2.7.11.25]
  RASGRP2 (512056): RAS guanyl-releasing protein 2 [K12361]
  MEF2C (512254): myocyte-specific enhancer factor 2C [K04454]
  TRAF2 (512355): TNF receptor-associated factor 2 [K03173; EC 2.3.2.27]
  FLT3 (512700): receptor-type tyrosine-protein kinase FLT3 isoform X1 [K05092; EC 2.7.10.1]
  EPHA2 (512798): ephrin type-A receptor 2 precursor [K05103; EC 2.7.10.1]
  CRK (512841): adapter molecule crk [K04438]
  MAPK12 (512943): mitogen-activated protein kinase 12 [K04441; EC 2.7.11.24]
  PAK2 (513673): serine/threonine-protein kinase PAK 2 [K04410; EC 2.7.11.1]
  MAP3K11 (514210): mitogen-activated protein kinase kinase kinase 11 [K04419; EC 2.7.11.25]
  STK4 (514886): serine/threonine-protein kinase 4 [K04411]
  GNA12 (515159): guanine nucleotide-binding protein subunit alpha-12 [K04346]
  DUSP6 (515310): dual specificity protein phosphatase 6 [K21946; EC 3.1.3.16, 3.1.3.48]
  IL1R1 (515640): interleukin-1 receptor type 1 precursor [K04386]
  RET (515924): proto-oncogene tyrosine-protein kinase receptor Ret precursor [K05126; EC 2.7.10.1]
  MAP2K3 (516039): dual specificity mitogen-activated protein kinase kinase 3 [K04432; EC 2.7.12.2]
  HSPB1 (516099): heat shock protein beta-1 [K04455]
  JUND (517192): transcription factor JunD [K04449]
  RPS6KA2 (517953): ribosomal protein S6 kinase alpha-2 [K04373; EC 2.7.11.1]
  CRKL (518180): crk-like protein [K04438]
  PSPN (518266): persephin [K25416]
  MAP3K20 (519251): mitogen-activated protein kinase kinase kinase 20 [K04424; EC 2.7.11.25]
  RRAS2 (519269): ras-related protein R-Ras2 [K07830]
  CACNG4 (519331): voltage-dependent calcium channel gamma-4 subunit [K04869]
  CACNA2D3 (519644): voltage-dependent calcium channel subunit alpha-2/delta-3 precursor [K04860]
  FGF22 (519657): fibroblast growth factor 22 precursor [K04358]
  TAB1 (519958): TGF-beta-activated kinase 1 and MAP3K7-binding protein 1 [K04403]
  RASGRF1 (520039): ras-specific guanine nucleotide-releasing factor 1 [K04349]
  MAP4K2 (520058): mitogen-activated protein kinase kinase kinase kinase 2 [K04414; EC 2.7.11.1]
  RAF1 (521196): RAF proto-oncogene serine/threonine-protein kinase [K04366; EC 2.7.11.1]
  FGF19 (521475): fibroblast growth factor 19 [K22603]
  CACNG6 (521616): voltage-dependent calcium channel gamma-6 subunit [K04871]
  MAP4K1 (522002): mitogen-activated protein kinase kinase kinase kinase 1 [K04408; EC 2.7.11.1]
  ERBB4 (522419): receptor tyrosine-protein kinase erbB-4 isoform X2 [K05085; EC 2.7.10.1]
  RELB (522670): transcription factor RelB [K09253]
  PLA2G4F (522866): cytosolic phospholipase A2 zeta [K16342; EC 3.1.1.4]
  RASGRP3 (523745): ras guanyl-releasing protein 3 [K12362]
  RPS6KA4 (523746): ribosomal protein S6 kinase alpha-4 [K16510; EC 2.7.11.1]
  MAP3K1 (523962): mitogen-activated protein kinase kinase kinase 1 [K04416; EC 2.7.11.25]
  MAPK8IP1 (524806): C-Jun-amino-terminal kinase-interacting protein 1 [K04434]
  RASGRF2 (524957): ras-specific guanine nucleotide-releasing factor 2 isoform X1 [K12326]
  PLA2G4A (525072): cytosolic phospholipase A2 [K16342; EC 3.1.1.4]
  NRTN (525562): neurturin [K25414]
  MKNK1 (525647): MAP kinase-interacting serine/threonine-protein kinase 1 [K04372; EC 2.7.11.1]
  PDGFD (525931): platelet-derived growth factor D [K05450]
  RPS6KA6 (526227): ribosomal protein S6 kinase alpha-6 [K04373; EC 2.7.11.1]
  PLA2G4E (526364): cytosolic phospholipase A2 epsilon isoform X1 [K16342; EC 3.1.1.4]
  NFKB2 (526392): nuclear factor NF-kappa-B p100 subunit [K04469]
  MAP2K4 (526469): dual specificity mitogen-activated protein kinase kinase 4 [K04430; EC 2.7.12.2]
  PDGFRB (527165): platelet-derived growth factor receptor beta precursor [K05089; EC 2.7.10.1]
  NR4A1 (528390): nuclear receptor subfamily 4 group A member 1 [K04465]
  MAP3K7 (529146): mitogen-activated protein kinase kinase kinase 7 [K04427; EC 2.7.11.25]
  RASGRP4 (529375): RAS guanyl-releasing protein 4 [K12363]
  CACNG5 (529382): voltage-dependent calcium channel gamma-5 subunit [K04870]
  GNG14 (529425): putative guanine nucleotide-binding protein G(I)/G(S)/G(O) subunit gamma-14 [K04347]
  FGF23 (530239): fibroblast growth factor 23 [K22428]
  EGF (530315): LOW QUALITY PROTEIN: pro-epidermal growth factor [K04357]
  ARTN (530812): artemin [K25415]
  PLA2G4D (531209): cytosolic phospholipase A2 delta [K16342; EC 3.1.1.4]
  MAPK3 (531391): mitogen-activated protein kinase 3 [K04371; EC 2.7.11.24]
  MECOM (532209): histone-lysine N-methyltransferase MECOM isoform X8 [K04462; EC 2.1.1.367]
  NTF3 (532393): neurotrophin-3 precursor [K04356]
  CDC42 (532712): cell division control protein 42 homolog [K04393]
  SRF (533039): serum response factor [K04378]
  RASGRP1 (533125): RAS guanyl-releasing protein 1 [K04350]
  LAMTOR3 (533155): ragulator complex protein LAMTOR3 [K04370]
  MAP2K1 (533199): dual specificity mitogen-activated protein kinase kinase 1 [K04368; EC 2.7.12.2]
  RASA2 (533491): ras GTPase-activating protein 2 [K08053]
  PPP3CC (533527): serine/threonine-protein phosphatase 2B catalytic subunit gamma isoform [K04348; EC 3.1.3.16]
  IRAK4 (533692): interleukin-1 receptor-associated kinase 4 [K04733; EC 2.7.11.1]
  PAK1 (533729): serine/threonine-protein kinase PAK 1 [K04409; EC 2.7.11.1]
  STK3 (533815): serine/threonine-protein kinase 3 [K04412]
  TAOK2 (533897): serine/threonine-protein kinase TAO2 [K04429; EC 2.7.11.1]
  RPS6KA1 (533908): ribosomal protein S6 kinase alpha-1 [K04373; EC 2.7.11.1]
  FGF18 (533929): fibroblast growth factor 18 precursor [K04358]
  IRAK1 (533953): interleukin-1 receptor-associated kinase 1 [K04730; EC 2.7.11.1]
  TGFB2 (534069): transforming growth factor beta-2 proprotein precursor [K13376]
  MAPK9 (534125): mitogen-activated protein kinase 9 [K04440; EC 2.7.11.24]
  MAPK14 (534492): mitogen-activated protein kinase 14 [K04441; EC 2.7.11.24]
  TAOK3 (534620): serine/threonine-protein kinase TAO3 [K04429; EC 2.7.11.1]
  AKT2 (534923): RAC-beta serine/threonine-protein kinase [K04456; EC 2.7.11.1]
  GRB2 (535298): growth factor receptor-bound protein 2 [K04364]
  MAPK13 (535327): mitogen-activated protein kinase 13 [K04441; EC 2.7.11.24]
  TGFBR2 (535376): TGF-beta receptor type-2 precursor [K04388; EC 2.7.11.30]
  MAP3K8 (535622): mitogen-activated protein kinase kinase kinase 8 [K04415; EC 2.7.11.25]
  MAPKAPK5 (535625): MAP kinase-activated protein kinase 5 [K04442; EC 2.7.11.1]
  BRAF (536051): serine/threonine-protein kinase B-raf isoform X9 [K04365; EC 2.7.11.1]
  PTPRR (536337): receptor-type tyrosine-protein phosphatase R isoform 1 [K04458; EC 3.1.3.48]
  TAOK1 (536532): serine/threonine-protein kinase TAO1 [K04429; EC 2.7.11.1]
  FGF5 (536771): fibroblast growth factor 5 precursor [K04358]
  MAP3K5 (537380): mitogen-activated protein kinase kinase kinase 5 [K04426; EC 2.7.11.25]
  MAPK8IP3 (537598): C-Jun-amino-terminal kinase-interacting protein 3 [K04436]
  MAPK10 (537631): mitogen-activated protein kinase 10 isoform 2 [K04440; EC 2.7.11.24]
  SOS1 (537682): son of sevenless homolog 1 isoform X1 [K03099]
  MAPK7 (537703): mitogen-activated protein kinase 7 [K04464; EC 2.7.11.24]
  MAP3K9 (538340): mitogen-activated protein kinase kinase kinase 9 [K04417; EC 2.7.11.25]
  CACNG3 (538496): voltage-dependent calcium channel gamma-3 subunit [K04868]
  MKNK2 (538519): MAP kinase-interacting serine/threonine-protein kinase 2 [K04372; EC 2.7.11.1]
  AREG (538751): amphiregulin precursor [K09782]
  TGFB3 (538957): transforming growth factor beta-3 proprotein [K13377]
  FGF20 (539083): fibroblast growth factor 20 [K04358]
  TRAF6 (539124): TNF receptor-associated factor 6 [K03175; EC 2.3.2.27]
  DUSP2 (539140): dual specificity protein phosphatase 2 [K04459; EC 3.1.3.16, 3.1.3.48]
  DUSP1 (539175): dual specificity protein phosphatase 1 [K21278; EC 3.1.3.16, 3.1.3.48]
  IL1RAP (539334): interleukin-1 receptor accessory protein precursor [K04723]
  HSPA6 (539835): heat shock 70 kDa protein 6 [K03283]
  MAPK8 (539941): mitogen-activated protein kinase 8 [K04440; EC 2.7.11.24]
  CACNG7 (539969): voltage-dependent calcium channel gamma-7 subunit [K04872]
  PDGFB (540106): platelet-derived growth factor subunit B precursor [K17386]
  HSPA1L (540190): heat shock 70 kDa protein 1-like [K03283]
  TAB2 (540203): TGF-beta-activated kinase 1 and MAP3K7-binding protein 2 [K04404]
  ELK4 (540309): ETS domain-containing protein Elk-4 [K04376]
  FGF6 (540317): fibroblast growth factor 6 [K04358]
  DUSP4 (540380): dual specificity protein phosphatase 4 [K04459; EC 3.1.3.16, 3.1.3.48]
  TGFA (540388): protransforming growth factor alpha isoform X1 [K08774]
  ARAF (540421): serine/threonine-protein kinase A-Raf [K08845; EC 2.7.11.1]
  MAX (540616): protein max [K04453]
  FGF16 (540758): fibroblast growth factor 16 [K04358]
  EFNA3 (540776): ephrin-A3 precursor [K05462]
  MRAS (540803): ras-related protein M-Ras [K07831]
  NFATC3 (541127): nuclear factor of activated T-cells, cytoplasmic 3 [K17333]
  KRAS (541140): GTPase KRas [K07827]
  DUSP10 (541175): dual specificity protein phosphatase 10 [K20216; EC 3.1.3.16, 3.1.3.48]
  FGF9 (613731): fibroblast growth factor 9 [K04358]
  PDGFC (613787): platelet-derived growth factor C isoform X1 [K05450]
  PTPN7 (614077): tyrosine-protein phosphatase non-receptor type 7 [K18019; EC 3.1.3.48]
  DUSP9 (614306): dual specificity protein phosphatase 9 [K18498; EC 3.1.3.16, 3.1.3.48]
  EFNA2 (614453): ephrin-A2 precursor [K05462]
  MAP3K6 (614598): mitogen-activated protein kinase kinase kinase 6 [K04425; EC 2.7.11.25]
  MAPKAPK3 (615215): MAP kinase-activated protein kinase 3 [K04444; EC 2.7.11.1]
  DUSP3 (615432): dual specificity protein phosphatase 3 [K17614; EC 3.1.3.16, 3.1.3.48]
  DUSP8 (615727): dual specificity protein phosphatase 8 [K04459; EC 3.1.3.16, 3.1.3.48]
  PTPN5 (615850): tyrosine-protein phosphatase non-receptor type 5 [K18018; EC 3.1.3.48]
  EFNA4 (615879): ephrin-A4 precursor [K05462]
  MAP3K21 (616014): mitogen-activated protein kinase kinase kinase 21 [K17534; EC 2.7.11.25]
  NFKB1 (616115): nuclear factor NF-kappa-B p105 subunit [K02580]
  STMN1 (616317): stathmin [K04381]
  RRAS (616503): ras-related protein R-Ras [K07829]
  EFNA5 (616742): ephrin-A5 precursor [K05462]
  FGF7 (616885): fibroblast growth factor 7 precursor [K04358]
  PPP3R2 (617585): calcineurin subunit B type 2 [K06268]
  BDNF (617701): brain-derived neurotrophic factor precursor [K04355]
  ANGPT4 (617915): angiopoietin-4 precursor [K05467]
  GADD45B (618405): growth arrest and DNA damage-inducible protein GADD45 beta [K04402]
  FGF4 (618474): fibroblast growth factor 4 precursor [K04358]
  FGF3 (618481): fibroblast growth factor 3 [K04358]
  DUSP16 (618644): dual specificity protein phosphatase 16 [K04459; EC 3.1.3.16, 3.1.3.48]
  MAPK8IP2 (618893): C-Jun-amino-terminal kinase-interacting protein 2 [K04435]
  MAPK11 (618906): mitogen-activated protein kinase 11 [K04441; EC 2.7.11.24]
  RAC3 (619066): ras-related C3 botulinum toxin substrate 3 [K07861]
  DDIT3 (777788): DNA damage-inducible transcript 3 protein [K04452]
  MAP3K10 (781037): mitogen-activated protein kinase kinase kinase 10 [K04418; EC 2.7.11.25]
  CACNG1 (781184): voltage-dependent calcium channel gamma-1 subunit [K04866]
  782032: LOW QUALITY PROTEIN: TNF receptor-associated factor 6-like [K03175; EC 2.3.2.27]
  CACNA2D4 (784075): voltage-dependent calcium channel subunit alpha-2/delta-4 [K04861]
  DUSP7 (785016): dual specificity protein phosphatase 7 [K04459; EC 3.1.3.16, 3.1.3.48]
  FGF21 (785576): fibroblast growth factor 21 [K22429]
  ERBB3 (785655): receptor tyrosine-protein kinase erbB-3 precursor [K05084; EC 2.7.10.1]
  CACNA2D2 (785909): voltage-dependent calcium channel subunit alpha-2/delta-2 isoform X1 [K04859]
  ELK1 (786886): ETS domain-containing protein Elk-1 [K04375]
  MAP2K7 (787278): dual specificity mitogen-activated protein kinase kinase 7 isoform X1 [K04431; EC 2.7.12.2]
  MAPKAPK2 (788091): MAP kinase-activated protein kinase 2 [K04443; EC 2.7.11.1]
  789148: ras-related protein Rap-1b [K07836]
  PPP3CB (790867): serine/threonine-protein phosphatase 2B catalytic subunit beta isoform [K04348; EC 3.1.3.16]

[Compounds on the reference map, across all species]
Calcium cation; Diacylglycerol; Lipopolysaccharide; 3',5'-Cyclic AMP; D-myo-Inositol 1,4,5-trisphosphate

[Diseases]
  Short-rib thoracic dysplasia (H02157)

[Related pathways]
  Phosphatidylinositol signaling system; Cell cycle; p53 signaling pathway; Apoptosis; Wnt signaling pathway; TNF signaling pathway

[References]
  Chen Z et al. MAP kinases. Chem Rev 101:2449-76 (2001) doi:10.1021/cr000241p
  Tanoue T and Nishida E. Docking interactions in the mitogen-activated protein kinase cascades. Pharmacol Ther 93:193-202 (2002) doi:10.1016/S0163-7258(02)00188-2
  Dent P et al. MAPK pathways in radiation responses. Oncogene 22:5885-96 (2003) doi:10.1038/sj.onc.1206701
  Huang EJ and Reichardt LF. Trk receptors: roles in neuronal signal transduction. Annu Rev Biochem 72:609-42 (2003) doi:10.1146/annurev.biochem.72.121801.161629
  Harper SJ and LoGrasso P. Signalling for survival and death in neurones: the role of stress-activated kinases, JNK and p38. Cell Signal 13:299-310 (2001) doi:10.1016/S0898-6568(01)00148-6
  Takeda K and Ichijo H. Neuronal p38 MAPK signalling: an emerging regulator of cell fate and function in the nervous system. Genes Cells 7:1099-111 (2002) doi:10.1046/j.1365-2443.2002.00591.x
  Yang SH et al. Transcriptional regulation by the MAP kinase signaling cascades. Gene 320:3-21 (2003) doi:10.1016/S0378-1119(03)00816-3
  Zhu X et al. The role of mitogen-activated protein kinase pathways in Alzheimer's disease. Neurosignals 11:270-81 (2002) doi:10.1159/000067426
  Cho H et al. Silica induces nuclear factor-kappaB activation through TAK1 and NIK in Rat2 cell line. Toxicol Lett 143:323-30 (2003) doi:10.1016/S0378-4274(03)00193-0
  Lemmon MA and Schlessinger J. Cell signaling by receptor tyrosine kinases. Cell 141:1117-34 (2010) doi:10.1016/j.cell.2010.06.011
  Skaper SD. The neurotrophin family of neurotrophic factors: an overview. Methods Mol Biol 846:1-12 (2012) doi:10.1007/978-1-61779-536-7_1
  Chu WM. Tumor necrosis factor. Cancer Lett 328:222-5 (2013) doi:10.1016/j.canlet.2012.10.014
  Newton K and Dixit VM. Signaling in innate immunity and inflammation. Cold Spring Harb Perspect Biol 4:a006049 (2012) doi:10.1101/cshperspect.a006049
  Gaestel M et al. Targeting innate immunity protein kinase signalling in inflammation. Nat Rev Drug Discov 8:480-99 (2009) doi:10.1038/nrd2829
  Ajibade AA et al. Cell type-specific function of TAK1 in innate immune signaling. Trends Immunol 34:307-16 (2013) doi:10.1016/j.it.2013.03.007
  Turner MD et al. Cytokines and chemokines: At the crossroads of cell signalling and inflammatory disease. Biochim Biophys Acta 1843:2563-2582 (2014) doi:10.1016/j.bbamcr.2014.05.014
